Protein modification > phosphorylation > TKL protein kinase superfamily > MLK protein kinase families > protein kinase (MLK-II)
Oryza sativa Kitaake, MapMan bin assignment (PLAZA 5.0)

Identifier: 18.4.1.31.2
Parent bin: Protein modification > phosphorylation > TKL protein kinase superfamily > MLK protein kinase families

Genes assigned to this bin (1):
- OsKitaake06g227800
